L-proline degradation into L-glutamate in Massilia cellulosiltytica

Class: Amino-acid degradation. Proteins placed by automatic annotation (unreviewed entries).

Sub-pathway: L-glutamate from L-proline
Step 2 of 2: L-glutamate gamma-semialdehyde dehydrogenase (EC 1.2.1.88); proline dehydrogenase (EC 1.5.5.2). Genes: putA (GPY61_03605, A0A7X3FW65)
  L-glutamate 5-semialdehyde + NAD(+) + H2O = L-glutamate + NADH + 2 H(+) [RHEA:30235]
  L-proline + a quinone = (S)-1-pyrroline-5-carboxylate + a quinol + H(+) [RHEA:23784]
